Organism: Sequoiadendron giganteum
Source: MapMan bin assignment (PLAZA 5.0)

Genes assigned to this bin (1):
- SEGI_05113

MapMan bin: Vesicle trafficking > post-Golgi trafficking > target membrane fusion > membrane fusion complexes > Qc-type SNARE components > SYP5-group component
Identifier: 22.3.5.1.4.1
Parent bin: Vesicle trafficking > post-Golgi trafficking > target membrane fusion > membrane fusion complexes > Qc-type SNARE components
